A KEGG organism pathway
Organism: Shewanella livingstonensis (Prokaryotes > Bacteria > other Gammaproteobacteria > Shewanella)
Genes are placed on KEGG's reference pathway by orthology. The organism may not use every step.

Interactions and regulation (reference wiring, genes placed by orthology)
- Orthophosphate is linked to phoR (relation type not given).
- phoR activates phoB by phosphorylation.
- phoB induces expression of EGC82_04215 [ALP].
- Nitrate/Nitrite is linked to narQ (relation type not given).
- narQ activates EGC82_18500 [narP] by phosphorylation.
- Magnesium cation is linked to EGC82_07380 [phoQ]/EGC82_08650 [phoQ] (relation type not given).
- EGC82_07380 [phoQ]/EGC82_08650 [phoQ] activates EGC82_07385 [phoP]/EGC82_08655 [phoP] by phosphorylation.
- Polymyxin B is linked to EGC82_07380 [phoQ]/EGC82_08650 [phoQ] (relation type not given).
- Potassium cation is linked to envZ (relation type not given).
- envZ activates ompR by phosphorylation.
- ompR induces expression of EGC82_19960 [ompF].
- EGC82_20910 [cpxA] activates EGC82_10430 [cpxR]/EGC82_20905 [cpxR] by phosphorylation.
- D-Glucose is linked to EGC82_15625 [rcsF] (relation type not given).
- csrA induces expression of barA.
- barA activates uvrY by phosphorylation.
- EGC82_09240 [baeS]/EGC82_21010 [baeS] activates EGC82_09245 [baeR]/EGC82_21005 [baeR] by phosphorylation.
- L-Noradrenaline/L-Adrenaline activates EGC82_07370 [qseC].
- EGC82_07370 [qseC] activates EGC82_07365 [qseB] by phosphorylation.
- EGC82_07365 [qseB] induces expression of EGC82_07625 [fliC]/EGC82_07630 [fliC], EGC82_07760 [fliA] and pomA.
- EGC82_20685 [desK] activates EGC82_20690 [desR] by phosphorylation.
- glnD activates EGC82_16565 [glnB].
- EGC82_16565 [glnB] activates EGC82_20875 [glnL].
- EGC82_20875 [glnL] activates EGC82_20880 [glnG] by phosphorylation.
- EGC82_20880 [glnG] induces expression of EGC82_17230 [glnA]/EGC82_20855 [glnA].
- Nitrogen is linked to EGC82_20875 [glnL] (relation type not given).
- Succinate/(S)-Malate/L-Aspartate is linked to EGC82_15495 [dctB] (relation type not given).
- EGC82_15495 [dctB] activates EGC82_15500 [dctD] by phosphorylation.
- EGC82_19205 [rpoN] induces expression of EGC82_02940 [pilA].
- L-Noradrenaline/L-Adrenaline is linked to EGC82_07370 [qseC] (relation type not given).
- The complex of EGC82_07775 [cheA] + EGC82_04870 [aer] group (EGC82_04870 [aer], EGC82_00950 [mcp], EGC82_01550 [mcp], EGC82_03250 [mcp], EGC82_04445 [mcp], EGC82_05890 [mcp], EGC82_07460 [mcp], EGC82_08610 [mcp], EGC82_09500 [mcp], EGC82_10075 [mcp], EGC82_10320 [mcp], EGC82_12905 [mcp], EGC82_14230 [mcp], EGC82_17180 [mcp], EGC82_17490 [mcp], EGC82_20795 [mcp]) + EGC82_07795 [cheW]/EGC82_07800 [cheW] activates cheY/EGC82_19500 [cheY], EGC82_07780 [cheB] and EGC82_07560 [cheV]/EGC82_09580 [cheV]/EGC82_15375 [cheV] by phosphorylation.
- EGC82_07780 [cheB] inhibits EGC82_04870 [aer] group by demethylation.
- EGC82_07565 [cheR] activates EGC82_04870 [aer] group by methylation.
- Tetrathionate is linked to EGC82_11690 [ttrS] (relation type not given).
- EGC82_11690 [ttrS] activates EGC82_11695 [ttrR] by phosphorylation.
- EGC82_07655 [flrA] induces expression of EGC82_07660 [flrB].
- EGC82_07660 [flrB] activates EGC82_07665 [flrC] by phosphorylation.
- EGC82_19205 [rpoN] induces expression of EGC82_07660 [flrB].
- EGC82_12380 [regB] activates EGC82_12375 [regA] by phosphorylation.
- EGC82_12375 [regA] induces expression of petA, EGC82_18845 [CYTB], EGC82_18840 [CYC1], ccoN, ccoO, EGC82_11525 [ccoQ], ccoP, EGC82_07445 [cydA], cydB and cydX.
- flgM inhibits EGC82_07760 [fliA].

Genes
- phoR (EGC82_15705): phosphate regulon sensor histidine kinase PhoR [K07636; EC 2.7.13.3]
- phoB (EGC82_15710): phosphate regulon transcriptional regulatory protein PhoB [K07657]
- EGC82_04215: alkaline phosphatase [K01077; EC 3.1.3.1]
- EGC82_19925: alkaline phosphatase [K01113; EC 3.1.3.1]
- [EC:3.1.3.1]
- pstS (EGC82_15700): phosphate ABC transporter substrate-binding protein PstS family protein [K02040]
- EGC82_07380: GHKL domain-containing protein [K07637; EC 2.7.13.3]
- EGC82_08650: GHKL domain-containing protein [K07637; EC 2.7.13.3]
- EGC82_07385: DNA-binding response regulator [K07660]
- EGC82_08655: response regulator [K07660]
- envZ (EGC82_02265): two-component system sensor histidine kinase EnvZ [K07638; EC 2.7.13.3]
- ompR (EGC82_02270): two-component system response regulator OmpR [K07659]
- EGC82_19960: porin [K09476]
- EGC82_20910: HAMP domain-containing protein [K07640; EC 2.7.13.3]
- EGC82_10430: DNA-binding response regulator [K07662]
- EGC82_20905: response regulator [K07662]
- EGC82_09240: HAMP domain-containing protein [K07642; EC 2.7.13.3]
- EGC82_21010: HAMP domain-containing protein [K07642; EC 2.7.13.3]
- EGC82_09245: response regulator [K07664]
- EGC82_21005: response regulator [K07664]
- EGC82_11605: transporter [K07796]
- EGC82_11600: efflux RND transporter periplasmic adaptor subunit [K07798]
- EGC82_21140: efflux RND transporter periplasmic adaptor subunit [K07798]
- EGC82_11595: efflux RND transporter permease subunit [K07787]
- EGC82_21145: efflux RND transporter permease subunit [K07787]
- EGC82_07370: GHKL domain-containing protein [K07645; EC 2.7.13.3]
- EGC82_07365: DNA-binding response regulator [K07666]
- EGC82_07625: flagellin [K02406]
- EGC82_07630: flagellin [K02406]
- EGC82_07760: RNA polymerase sigma factor FliA [K02405]
- pomA (EGC82_15805): flagellar motor protein PomA [K02556]
- arcA (EGC82_04175): two-component system response regulator ArcA [K07773]
- EGC82_00025: heme
- dnaA (EGC82_01120): chromosomal replication initiator protein DnaA [K02313]
- EGC82_02525: anaerobic C4-dicarboxylate transporter [K07792]
- EGC82_05825: NAD-dependent malic enzyme [K00027; EC 1.1.1.38]
- EGC82_00630: ATP-binding cassette domain-containing protein [K09697; EC 7.2.2.4]
- EGC82_00635: ABC transporter permease [K09696]
- narQ (EGC82_18495): nitrate/nitrite two-component system sensor histidine kinase NarQ [K07674; EC 2.7.13.3]
- EGC82_18500: response regulator [K07685]
- EGC82_15625: hypothetical protein [K06080]
- barA (EGC82_06910): two-component sensor histidine kinase BarA [K07678; EC 2.7.13.3]
- uvrY (EGC82_07930): two-component system response regulator UvrY [K07689]
- csrA (EGC82_06995): carbon storage regulator [K03563]
- EGC82_20685: sensor histidine kinase [K07778; EC 2.7.13.3]
- EGC82_20690: DNA-binding response regulator [K07693]
- EGC82_04510: pilus assembly protein [K02651]
- EGC82_04530: class III signal peptide-containing protein [K02651]
- cpaB (EGC82_04535): Flp pilus assembly protein CpaB [K02279]
- EGC82_04540: type II/III secretion system protein [K02280]
- EGC82_04545: FHA domain-containing protein [K02283; EC 7.4.2.8]
- EGC82_04550: secretion system protein F [K12510]
- EGC82_04555: type II secretion system F family protein [K12511]
- glnD (EGC82_06240): [protein-PII] uridylyltransferase [K00990; EC 2.7.7.59]
- glnD (EGC82_14990): bifunctional uridylyltransferase/uridylyl-removing protein GlnD [K00990; EC 2.7.7.59]
- EGC82_16565: nitrogen regulatory protein P-II [K04751]
- EGC82_20875: nitrogen regulation protein NR(II) [K07708; EC 2.7.13.3]
- EGC82_20880: nitrogen regulation protein NR(I) [K07712]
- EGC82_17230: glutamine synthetase [K01915; EC 6.3.1.2]
- EGC82_20855: glutamate--ammonia ligase [K01915; EC 6.3.1.2]
- EGC82_14640: acetyl-CoA C-acyltransferase [K00626; EC 2.3.1.9]
- EGC82_15495: sensor histidine kinase [K10125; EC 2.7.13.3]
- EGC82_15500: sigma-54-dependent Fis family transcriptional regulator [K10126]
- EGC82_19205: RNA polymerase factor sigma-54 [K03092]
- EGC82_02940: pilin [K02650]
- cybH (EGC82_10655): Ni/Fe-hydrogenase, b-type cytochrome subunit [K03620]
- EGC82_07565: protein-glutamate O-methyltransferase CheR [K00575; EC 2.1.1.80]
- EGC82_00950: methyl-accepting chemotaxis protein [K03406]
- EGC82_01550: methyl-accepting chemotaxis protein [K03406]
- EGC82_03250: methyl-accepting chemotaxis protein [K03406]
- EGC82_04445: methyl-accepting chemotaxis protein [K03406]
- EGC82_05890: methyl-accepting chemotaxis protein [K03406]
- EGC82_07460: methyl-accepting chemotaxis protein [K03406]
- EGC82_08610: methyl-accepting chemotaxis protein [K03406]
- EGC82_09500: methyl-accepting chemotaxis protein [K03406]
- EGC82_10075: methyl-accepting chemotaxis protein [K03406]
- EGC82_10320: methyl-accepting chemotaxis protein [K03406]
- EGC82_12905: methyl-accepting chemotaxis protein [K03406]
- EGC82_14230: methyl-accepting chemotaxis protein [K03406]
- EGC82_17180: methyl-accepting chemotaxis protein [K03406]
- EGC82_17490: methyl-accepting chemotaxis protein [K03406]
- EGC82_20795: chemotaxis protein [K03406]
- EGC82_04870: PAS domain S-box protein [K03776]
- EGC82_07795: chemotaxis protein CheW [K03408]
- EGC82_07800: chemotaxis protein CheW [K03408]
- EGC82_07775: chemotaxis protein CheA [K03407; EC 2.7.13.3]
- cheY (EGC82_07765): chemotaxis protein CheY [K03413]
- EGC82_19500: response regulator [K03413]
- EGC82_07780: chemotaxis response regulator protein-glutamate methylesterase [K03412; EC 3.1.1.61, 3.5.1.44]
- EGC82_07560: chemotaxis signal transduction protein CheV [K03415]
- EGC82_09580: chemotaxis protein CheV [K03415]
- EGC82_15375: chemotaxis protein CheV [K03415]
- EGC82_06415: ABC transporter substrate-binding protein [K11688]
- EGC82_15480: DctP family TRAP transporter solute-binding subunit [K11688]
- EGC82_15485: TRAP transporter small permease [K11689]
- EGC82_15490: TRAP transporter large permease subunit [K11690]
- EGC82_11690: sensor histidine kinase [K13040; EC 2.7.13.3]
- EGC82_11695: DNA-binding response regulator [K13041]
- EGC82_07655: sigma-54-dependent Fis family transcriptional regulator [K10941]
- EGC82_07660: PAS domain-containing protein [K10942; EC 2.7.13.3]
- EGC82_07665: sigma-54-dependent Fis family transcriptional regulator [K10943]
- EGC82_18775: cAMP-activated global transcriptional regulator CRP [K10914]
- EGC82_16505: glutaminase [K01425; EC 3.5.1.2]
- EGC82_12380: sensor histidine kinase [K15011; EC 2.7.13.3]
- EGC82_12375: response regulator [K15012]
- petA (EGC82_18850): ubiquinol-cytochrome c reductase iron-sulfur subunit [K00411; EC 7.1.1.8]
- EGC82_18845: cytochrome bc complex cytochrome b subunit [K00412]
- EGC82_18840: cytochrome c1 [K00413]
- ccoN (EGC82_11535): cytochrome-c oxidase, cbb3-type subunit I [K00404; EC 7.1.1.9]
- ccoO (EGC82_11530): cytochrome-c oxidase, cbb3-type subunit II [K00405]
- EGC82_11525: CcoQ/FixQ family Cbb3-type cytochrome c oxidase assembly chaperone [K00407]
- ccoP (EGC82_11520): cytochrome-c oxidase, cbb3-type subunit III [K00406]
- EGC82_07445: cytochrome bd-I ubiquinol oxidase subunit CydA [K00425; EC 7.1.1.7]
- cydB (EGC82_07450): cytochrome d ubiquinol oxidase subunit II [K00426; EC 7.1.1.7]
- cydX (EGC82_07455): cytochrome bd-I oxidase subunit CydX [K00424; EC 7.1.1.7]
- EGC82_03190: TolC family protein [K12340]
- tolC (EGC82_19000): outer membrane channel protein TolC [K12340]
- EGC82_16385: sugar transporter [K01991]
- flgM (EGC82_07550): flagellar biosynthesis anti-sigma factor FlgM [K02398]
- EGC82_10885: acetyl-CoA C-acyltransferase [K00626; EC 2.3.1.9]

The pathway described above: Two-component system - Shewanella livingstonensis
KEGG pathway slj02020
Class: Environmental Information Processing > Signal transduction
